# Chromatin organisation > chromatin structure > structure modulation

Organism: Aegilops tauschii
Source: MapMan bin assignment (PLAZA 5.0)

Chromatin organisation > chromatin structure > structure modulation > regulatory factor (DEK) (3):
- AET3Gv20970900
- AET4Gv20336600
- AET3Gv20040900

Identifier: 12.1.4
Parent bin: Chromatin organisation > chromatin structure
Child terms with annotated genes: Chromatin organisation > chromatin structure > structure modulation > regulatory factor (DEK) (3)
